One subsystem of EMBL GEMs Clostridium tetani E88 Massachusetts substr E88, a genome-scale metabolic model of Clostridium tetani E88 Massachusetts substr E88: 7 reactions and 15 genes.
The model file names no subsystems; reactions are grouped by the subsystem or pathway that their identifiers have in BiGG, VMH, KEGG or MetaCyc, so a group may be only a fragment of its pathway.

- Acetate + ATP <=> Acetyl phosphate + ADP in the cytosol. Acetate kinase (EC 2.7.2.15), encoded by CTC_RS06335.
- Acetyl-CoA + Phosphate <=> Acetyl phosphate + CoA in the cytosol. Phosphotransacetylase (EC 2.3.1.8), encoded by ptb or pta.
- Ethanol + NAD+ <=> Acetaldehyde + H+ + NADH in the cytosol. Alcohol dehydrogenase (ethanol) (EC 1.1.1.71), encoded by adhE or CTC_RS11260.
- Acetaldehyde + CoA + NAD+ <=> Acetyl-CoA + H+ + NADH in the cytosol. Acetaldehyde dehydrogenase (acetylating) (EC 1.2.1.10), encoded by adhE or CTC_RS07465 or CTC_RS11210.
- D-Lactate + NAD+ <=> H+ + NADH + Pyruvate in the cytosol. D-lactate dehydrogenase (EC 1.1.1.28), encoded by CTC_RS09465 or CTC_RS04215.
- CoA + Pyruvate => Acetyl-CoA + Formate in the cytosol. Pyruvate formate lyase (EC 2.3.1.54), encoded by (CTC_RS04715 and CTC_RS04720) or (cutC and cutD).
- ATP [cytosol] + H2O [cytosol] + Sodium [cytosol] => ADP [cytosol] + H+ [cytosol] + Phosphate [cytosol] + Sodium [extracellular space]. Sodium transport out via ABC system (EC 3.6.3.15, 3.6.3.7), encoded by CTC_RS07725 and CTC_RS07730.

Genes: adhE, CTC_RS07465, CTC_RS11210, CTC_RS06335, CTC_RS11260, CTC_RS09465, CTC_RS04215, CTC_RS07725, CTC_RS07730, CTC_RS04715, CTC_RS04720, cutC, cutD, ptb, pta

Subsystem: Pyruvate metabolism